O-Antigen nucleotide sugar biosynthesis - Paraburkholderia sprentiae
KEGG pathway pspw00541
Organism: Paraburkholderia sprentiae (Prokaryotes > Bacteria > Betaproteobacteria > Paraburkholderia)
The steps and any description are KEGG's general ones. This genome's genes are matched to them by orthology.
Class: Metabolism > Glycan biosynthesis and metabolism

dTDP-L-Rha biosynthesis, Glc-1P => dTDP-L-Rha (module M00793, complete in this genome):
(1) D-Glucose 1-phosphate => dTDP-glucose. dTTP + D-Glucose 1-phosphate <=> Diphosphate + dTDP-glucose (R02328, EC 2.7.7.24). Catalysed by glucose-1-phosphate thymidylyltransferase: rfbA (BJG93_09815).
(2) dTDP-glucose => dTDP-4-oxo-6-deoxy-D-glucose. dTDP-glucose <=> dTDP-4-oxo-6-deoxy-D-glucose + H2O (R06513, EC 4.2.1.46). Catalysed by dTDP-glucose 4,6-dehydratase: rfbB (BJG93_09820).
(3) dTDP-4-oxo-6-deoxy-D-glucose <=> dTDP-4-dehydro-beta-L-rhamnose (R06514, EC 5.1.3.13). Catalysed by dTDP-4-dehydrorhamnose 3,5-epimerase: rfbC (BJG93_09810), rfbC (BJG93_07400), rfbC (BJG93_34080).
(4) dTDP-4-dehydro-beta-L-rhamnose => dTDP-L-rhamnose. dTDP-L-rhamnose + NADP+ <=> dTDP-4-dehydro-beta-L-rhamnose + NADPH + H+ (R02777, EC 1.1.1.133). Catalysed by dTDP-4-dehydrorhamnose reductase: BJG93_07655, rfbD (BJG93_09805).

GDP-6-deoxy-Tal biosynthesis, GDP-Man => GDP-6-deoxy-Tal (module M01019, complete in this genome):
(1) GDP-mannose => GDP-4-dehydro-6-deoxy-D-mannose. GDP-mannose <=> GDP-4-dehydro-6-deoxy-D-mannose + H2O (R00888, EC 4.2.1.47). Catalysed by GDPmannose 4,6-dehydratase: gmd (BJG93_27060), gmd (BJG93_05000).
(2) GDP-4-dehydro-6-deoxy-D-mannose => GDP-6-deoxy-D-talose. GDP-6-deoxy-D-talose + NAD+ <=> GDP-4-dehydro-6-deoxy-D-mannose + NADH + H+ (R03396, EC 1.1.1.135). Catalysed by GDP-6-deoxy-D-talose 4-dehydrogenase: BJG93_09825. Alternatively: GDP-6-deoxy-D-talose + NADP+ <=> GDP-4-dehydro-6-deoxy-D-mannose + NADPH + H+ (R03398, EC 1.1.1.135). Catalysed by GDP-6-deoxy-D-talose 4-dehydrogenase: BJG93_09825.

Further reactions:
UDP-N-acetyl-alpha-D-glucosamine => UDP-2-acetamido-2,6-dideoxy-beta-L-arabino-hexos-4-ulose. UDP-N-acetyl-alpha-D-glucosamine <=> UDP-2-acetamido-2,6-dideoxy-beta-L-arabino-hexos-4-ulose + H2O (R09697, EC 4.2.1.115). Catalysed by UDP-N-acetylglucosamine 4,6-dehydratase: pseB (BJG93_13155).
UDP-glucose => UDP-glucuronate. UDP-glucose + H2O + 2 NAD+ <=> UDP-glucuronate + 2 NADH + 2 H+ (R00286, EC 1.1.1.22). Catalysed by UDPglucose 6-dehydrogenase: BJG93_01205, BJG93_05065.
Pseudaminic acid => CMP-pseudaminic acid. Pseudaminic acid + CTP <=> CMP-pseudaminic acid + Diphosphate (R09843, EC 2.7.7.81). Catalysed by pseudaminic acid cytidylyltransferase: pseF (BJG93_13165).
CDP-4-dehydro-6-deoxy-D-glucose => CDP-4-dehydro-3,6-dideoxy-D-glucose. CDP-4-dehydro-3,6-dideoxy-D-glucose + NAD+ + H2O <=> CDP-4-dehydro-6-deoxy-D-glucose + NADH + H+ (R03391, EC 1.17.1.1). Catalysed by CDP-4-dehydro-6-deoxyglucose reductase, E3: BJG93_00245.
CDP-4-dehydro-6-deoxy-D-glucose => CDP-4-dehydro-3,6-dideoxy-D-glucose. CDP-4-dehydro-3,6-dideoxy-D-glucose + NADP+ + H2O <=> CDP-4-dehydro-6-deoxy-D-glucose + NADPH + H+ (R03392, EC 1.17.1.1). Catalysed by CDP-4-dehydro-6-deoxyglucose reductase, E3: BJG93_00245.
UDP-N-acetyl-alpha-D-glucosamine <=> UDP-N-acetyl-D-mannosamine (R00420, EC 5.1.3.14). Catalysed by UDP-N-acetylglucosamine 2-epimerase (non-hydrolysing): wecB (BJG93_09775).
D-Mannose 1-phosphate <=> GDP-mannose. GTP + D-Mannose 1-phosphate <=> Diphosphate + GDP-mannose (R00885, EC 2.7.7.13). Catalysed by mannose-1-phosphate guanylyltransferase / mannose-6-phosphate isomerase: BJG93_06365, BJG93_26980, BJG93_19025, BJG93_05075, BJG93_09800, BJG93_09930.
D-Glucose 1-phosphate <=> UDP-glucose. UTP + D-Glucose 1-phosphate <=> Diphosphate + UDP-glucose (R00289, EC 2.7.7.9). Catalysed by UTP--glucose-1-phosphate uridylyltransferase: galU (BJG93_27065), galU (BJG93_02145), galU (BJG93_04945).
N-Acetyl-alpha-D-glucosamine 1-phosphate => UDP-N-acetyl-alpha-D-glucosamine. UTP + N-Acetyl-alpha-D-glucosamine 1-phosphate <=> Diphosphate + UDP-N-acetyl-alpha-D-glucosamine (R00416, EC 2.7.7.23). Catalysed by bifunctional UDP-N-acetylglucosamine pyrophosphorylase / glucosamine-1-phosphate N-acetyltransferase: glmU (BJG93_13690).

Other genes on the map:
galE (BJG93_09585): UDP-glucose 4-epimerase GalE [K01784; EC 5.1.3.2]
glf (BJG93_30005): UDP-galactopyranose mutase [K01854; EC 5.4.99.9]

Modules complete in this genome:
CMP-KDO biosynthesis, ribulose-5P => CMP-KDO (M00063)
ADP-LDmanHep biosynthesis, sedoheptulose-7P => ADP-LDmanHep (M00064)
dTDP-L-Rha biosynthesis, Glc-1P => dTDP-L-Rha (M00793)
GDP-6-deoxy-Tal biosynthesis, GDP-Man => GDP-6-deoxy-Tal (M01019)
